L-phenylalanine biosynthesis in Aeromonas dhakensis

Class: Amino-acid biosynthesis. Proteins placed by automatic annotation (unreviewed entries).

Sub-pathway: phenylpyruvate from prephenate
Step 1 of 1: prephenate dehydratase (EC 4.2.1.51); chorismate mutase (EC 5.4.99.5). Genes: HMPREF1171_02432 (K1K7A6)
  prephenate + H(+) = 3-phenylpyruvate + CO2 + H2O [RHEA:21648]
  chorismate = prephenate [RHEA:13897]
